Glyoxylate and dicarboxylate metabolism in Gordonibacter pamelaeae ERR2221387
Subsystem of AGORA2 Gordonibacter pamelaeae ERR2221387, a genome-scale metabolic model of Gordonibacter pamelaeae ERR2221387, version 2.01. It holds 4 reactions and 52 genes.
Reactions are grouped by the subsystem they have in other AGORA2 strains.

- Formate + NAD+ => CO2 + NADH in the cytoplasm. Formate Dehydrogenase (EC 1.2.1.2), encoded by ERR2221387.contigs.RAST.CDS.2066 or ERR2221387.contigs.RAST.CDS.2065 or ERR2221387.contigs.RAST.CDS.3497 or ERR2221387.contigs.RAST.CDS.2234 or ERR2221387.contigs.RAST.CDS.1517 or ERR2221387.contigs.RAST.CDS.1534 or ERR2221387.contigs.RAST.CDS.907 or ERR2221387.contigs.RAST.CDS.1570 or ERR2221387.contigs.RAST.CDS.528 or ERR2221387.contigs.RAST.CDS.2235 or ERR2221387.contigs.RAST.CDS.1525 or ERR2221387.contigs.RAST.CDS.3420 or ERR2221387.contigs.RAST.CDS.1502 or ERR2221387.contigs.RAST.CDS.2194 or ERR2221387.contigs.RAST.CDS.1537 or ERR2221387.contigs.RAST.CDS.3210 or ERR2221387.contigs.RAST.CDS.2641 or ERR2221387.contigs.RAST.CDS.12 or ERR2221387.contigs.RAST.CDS.1510 or ERR2221387.contigs.RAST.CDS.499 or ERR2221387.contigs.RAST.CDS.5 or ERR2221387.contigs.RAST.CDS.531 or ERR2221387.contigs.RAST.CDS.511 or ERR2221387.contigs.RAST.CDS.2992 or ERR2221387.contigs.RAST.CDS.2541 or ERR2221387.contigs.RAST.CDS.2206 or ERR2221387.contigs.RAST.CDS.897 or ERR2221387.contigs.RAST.CDS.954 or ERR2221387.contigs.RAST.CDS.610 or ERR2221387.contigs.RAST.CDS.3442 or ERR2221387.contigs.RAST.CDS.2452 or ERR2221387.contigs.RAST.CDS.503 or ERR2221387.contigs.RAST.CDS.1521 or ERR2221387.contigs.RAST.CDS.592 or ERR2221387.contigs.RAST.CDS.17 or ERR2221387.contigs.RAST.CDS.3080 or ERR2221387.contigs.RAST.CDS.1508 or ERR2221387.contigs.RAST.CDS.943 or ERR2221387.contigs.RAST.CDS.768 or ERR2221387.contigs.RAST.CDS.1530 or ERR2221387.contigs.RAST.CDS.474 or ERR2221387.contigs.RAST.CDS.779 or ERR2221387.contigs.RAST.CDS.3204 or ERR2221387.contigs.RAST.CDS.967 or ERR2221387.contigs.RAST.CDS.3152 or ERR2221387.contigs.RAST.CDS.184 or ERR2221387.contigs.RAST.CDS.2070 or ERR2221387.contigs.RAST.CDS.2224.
- glyoxylate + H2O + NAD+ => 2 H+ + NADH + oxalate(2-) in the cytoplasm. Glyoxylate Oxidase, encoded by ERR2221387.contigs.RAST.CDS.2656 or ERR2221387.contigs.RAST.CDS.2579.
- 2-phosphonatoglycolate(3-) + H2O => glycolate + phosphate in the cytoplasm. Phosphoglycolate Phosphatase (EC 3.1.3.18), encoded by ERR2221387.contigs.RAST.CDS.639.
- L-tartrate => H2O + Oxaloacetate in the cytoplasm. L(+)-tartrate dehydratase (EC 4.2.1.32), encoded by ERR2221387.contigs.RAST.CDS.3179.

Genes: ERR2221387.contigs.RAST.CDS.2066, ERR2221387.contigs.RAST.CDS.2065, ERR2221387.contigs.RAST.CDS.3497, ERR2221387.contigs.RAST.CDS.2234, ERR2221387.contigs.RAST.CDS.1517, ERR2221387.contigs.RAST.CDS.1534, ERR2221387.contigs.RAST.CDS.907, ERR2221387.contigs.RAST.CDS.1570, ERR2221387.contigs.RAST.CDS.528, ERR2221387.contigs.RAST.CDS.2235, ERR2221387.contigs.RAST.CDS.1525, ERR2221387.contigs.RAST.CDS.3420, ERR2221387.contigs.RAST.CDS.1502, ERR2221387.contigs.RAST.CDS.2194, ERR2221387.contigs.RAST.CDS.1537, ERR2221387.contigs.RAST.CDS.3210, ERR2221387.contigs.RAST.CDS.2641, ERR2221387.contigs.RAST.CDS.12, ERR2221387.contigs.RAST.CDS.1510, ERR2221387.contigs.RAST.CDS.499, ERR2221387.contigs.RAST.CDS.5, ERR2221387.contigs.RAST.CDS.531, ERR2221387.contigs.RAST.CDS.511, ERR2221387.contigs.RAST.CDS.2992, ERR2221387.contigs.RAST.CDS.2541, ERR2221387.contigs.RAST.CDS.2206, ERR2221387.contigs.RAST.CDS.897, ERR2221387.contigs.RAST.CDS.954, ERR2221387.contigs.RAST.CDS.610, ERR2221387.contigs.RAST.CDS.3442, ERR2221387.contigs.RAST.CDS.2452, ERR2221387.contigs.RAST.CDS.503, ERR2221387.contigs.RAST.CDS.1521, ERR2221387.contigs.RAST.CDS.592, ERR2221387.contigs.RAST.CDS.17, ERR2221387.contigs.RAST.CDS.3080, ERR2221387.contigs.RAST.CDS.1508, ERR2221387.contigs.RAST.CDS.943, ERR2221387.contigs.RAST.CDS.768, ERR2221387.contigs.RAST.CDS.1530, ERR2221387.contigs.RAST.CDS.474, ERR2221387.contigs.RAST.CDS.779, ERR2221387.contigs.RAST.CDS.3204, ERR2221387.contigs.RAST.CDS.967, ERR2221387.contigs.RAST.CDS.3152, ERR2221387.contigs.RAST.CDS.184, ERR2221387.contigs.RAST.CDS.2070, ERR2221387.contigs.RAST.CDS.2224, ERR2221387.contigs.RAST.CDS.2656, ERR2221387.contigs.RAST.CDS.2579, ERR2221387.contigs.RAST.CDS.639, ERR2221387.contigs.RAST.CDS.3179